Organism: Pseudomonas mosselii. Proteins placed by automatic annotation (unreviewed entries).

Sub-pathway: 2,5-dioxopentanoate from D-glucarate
Step 1 of 2: glucarate dehydratase (EC 4.2.1.40). Genes: gudD (FEM01_22565, A0A5R8YL34)
  D-glucarate = 5-dehydro-4-deoxy-D-glucarate + H2O [RHEA:14573]
Step 2 of 2: 5-dehydro-4-deoxyglucarate dehydratase (EC 4.2.1.41). Genes: kdgD (FEM01_04125, A0A5R8ZHX7)
  5-dehydro-4-deoxy-D-glucarate + H(+) = 2,5-dioxopentanoate + CO2 + H2O [RHEA:24608]

Pathway: D-glucarate degradation (carbohydrate acid metabolism) in Pseudomonas mosselii.
